One subsystem of ecModel_batch_improved (Yeast-Species-GEMs, ec_Schizosaccharomyces_pombe_GEM), a genome-scale metabolic model of Schizosaccharomyces pombe: 69 reactions and 7 genes.

- H2O [endoplasmic reticulum] + mannosylinositol phosphorylceramide A (C24) [endoplasmic reticulum] + 1.3228e-05 prot_O74369 [cytoplasm] -> ceramide-1 (C24) [endoplasmic reticulum] + mannose-1D-myo-inositol 1-phosphate [endoplasmic reticulum]. IPS phospholipase C (No1), encoded by CSS1_SCHPO.
- ceramide-1 (C24) [endoplasmic reticulum] + H+ [endoplasmic reticulum] + NADPH [endoplasmic reticulum] + oxygen [endoplasmic reticulum] + 7.716e-08 prot_O94298 [cytoplasm] -> ceramide-2 (C24) [endoplasmic reticulum] + H2O [endoplasmic reticulum] + NADP(+) [endoplasmic reticulum]. ceramide-1 hydroxylase (24C) (No1), encoded by SUR2_SCHPO.
- H2O [endoplasmic reticulum] + mannosylinositol phosphorylceramide A (C26) [endoplasmic reticulum] + 1.3228e-05 prot_O74369 [cytoplasm] -> ceramide-1 (C26) [endoplasmic reticulum] + mannose-1D-myo-inositol 1-phosphate [endoplasmic reticulum]. IPS phospholipase C (No1), encoded by CSS1_SCHPO.
- ceramide-1 (C26) [endoplasmic reticulum] + H+ [endoplasmic reticulum] + NADPH [endoplasmic reticulum] + oxygen [endoplasmic reticulum] + 7.716e-08 prot_O94298 [cytoplasm] -> ceramide-2 (C26) [endoplasmic reticulum] + H2O [endoplasmic reticulum] + NADP(+) [endoplasmic reticulum]. ceramide-1 hydroxylase (26C) (No1), encoded by SUR2_SCHPO.
- H2O [endoplasmic reticulum] + mannosylinositol phosphorylceramide B' (C24) [endoplasmic reticulum] + 1.3228e-05 prot_O74369 [cytoplasm] -> ceramide-2' (C24) [endoplasmic reticulum] + mannose-1D-myo-inositol 1-phosphate [endoplasmic reticulum]. IPS phospholipase C (No1), encoded by CSS1_SCHPO.
- H2O [endoplasmic reticulum] + mannosylinositol phosphorylceramide B' (C26) [endoplasmic reticulum] + 1.3228e-05 prot_O74369 [cytoplasm] -> ceramide-2' (C26) [endoplasmic reticulum] + mannose-1D-myo-inositol 1-phosphate [endoplasmic reticulum]. IPS phospholipase C (No1), encoded by CSS1_SCHPO.
- H2O [endoplasmic reticulum] + mannosylinositol phosphorylceramide B (C24) [endoplasmic reticulum] + 1.3228e-05 prot_O74369 [cytoplasm] -> ceramide-2 (C24) [endoplasmic reticulum] + mannose-1D-myo-inositol 1-phosphate [endoplasmic reticulum]. IPS phospholipase C (No1), encoded by CSS1_SCHPO.
- H2O [endoplasmic reticulum] + mannosylinositol phosphorylceramide B (C26) [endoplasmic reticulum] + 1.3228e-05 prot_O74369 [cytoplasm] -> ceramide-2 (C26) [endoplasmic reticulum] + mannose-1D-myo-inositol 1-phosphate [endoplasmic reticulum]. IPS phospholipase C (No1), encoded by CSS1_SCHPO.
- H2O [endoplasmic reticulum] + mannosylinositol phosphorylceramide C (C24) [endoplasmic reticulum] + 1.3228e-05 prot_O74369 [cytoplasm] -> ceramide-3 (C24) [endoplasmic reticulum] + mannose-1D-myo-inositol 1-phosphate [endoplasmic reticulum]. IPS phospholipase C (No1), encoded by CSS1_SCHPO.
- H2O [endoplasmic reticulum] + mannosylinositol phosphorylceramide C (C26) [endoplasmic reticulum] + 1.3228e-05 prot_O74369 [cytoplasm] -> ceramide-3 (C26) [endoplasmic reticulum] + mannose-1D-myo-inositol 1-phosphate [endoplasmic reticulum]. IPS phospholipase C (No1), encoded by CSS1_SCHPO.
- H2O [endoplasmic reticulum] + mannosylinositol phosphorylceramide D (C24) [endoplasmic reticulum] + 1.3228e-05 prot_O74369 [cytoplasm] -> ceramide-4 (C24) [endoplasmic reticulum] + mannose-1D-myo-inositol 1-phosphate [endoplasmic reticulum]. IPS phospholipase C (No1), encoded by CSS1_SCHPO.
- H2O [endoplasmic reticulum] + mannosylinositol phosphorylceramide D (C26) [endoplasmic reticulum] + 1.3228e-05 prot_O74369 [cytoplasm] -> ceramide-4 (C26) [endoplasmic reticulum] + mannose-1D-myo-inositol 1-phosphate [endoplasmic reticulum]. IPS phospholipase C (No1), encoded by CSS1_SCHPO.
- H2O [endoplasmic reticulum] + inositol phosphomannosylinositol phosphoceramide A (C24) [endoplasmic reticulum] + 1.3228e-05 prot_O74369 [cytoplasm] -> ceramide-1 (C24) [endoplasmic reticulum] + mannose-(1D-myo-inositol 1-phosphate)2 [endoplasmic reticulum]. IPS phospholipase C (No1), encoded by CSS1_SCHPO.
- H2O [endoplasmic reticulum] + inositol phosphomannosylinositol phosphoceramide A (C26) [endoplasmic reticulum] + 1.3228e-05 prot_O74369 [cytoplasm] -> ceramide-1 (C26) [endoplasmic reticulum] + mannose-(1D-myo-inositol 1-phosphate)2 [endoplasmic reticulum]. IPS phospholipase C (No1), encoded by CSS1_SCHPO.
- H2O [endoplasmic reticulum] + inositol phosphomannosylinositol phosphoceramide B' (C24) [endoplasmic reticulum] + 1.3228e-05 prot_O74369 [cytoplasm] -> ceramide-2' (C24) [endoplasmic reticulum] + mannose-(1D-myo-inositol 1-phosphate)2 [endoplasmic reticulum]. IPS phospholipase C (No1), encoded by CSS1_SCHPO.
- H2O [endoplasmic reticulum] + inositol phosphomannosylinositol phosphoceramide B' (C26) [endoplasmic reticulum] + 1.3228e-05 prot_O74369 [cytoplasm] -> ceramide-2' (C26) [endoplasmic reticulum] + mannose-(1D-myo-inositol 1-phosphate)2 [endoplasmic reticulum]. IPS phospholipase C (No1), encoded by CSS1_SCHPO.
- H2O [endoplasmic reticulum] + inositol phosphomannosylinositol phosphoceramide B (C24) [endoplasmic reticulum] + 1.3228e-05 prot_O74369 [cytoplasm] -> ceramide-2 (C24) [endoplasmic reticulum] + mannose-(1D-myo-inositol 1-phosphate)2 [endoplasmic reticulum]. IPS phospholipase C (No1), encoded by CSS1_SCHPO.
- H2O [endoplasmic reticulum] + inositol phosphomannosylinositol phosphoceramide B (C26) [endoplasmic reticulum] + 1.3228e-05 prot_O74369 [cytoplasm] -> ceramide-2 (C26) [endoplasmic reticulum] + mannose-(1D-myo-inositol 1-phosphate)2 [endoplasmic reticulum]. IPS phospholipase C (No1), encoded by CSS1_SCHPO.
- H2O [endoplasmic reticulum] + inositol phosphomannosylinositol phosphoceramide C (C24) [endoplasmic reticulum] + 1.3228e-05 prot_O74369 [cytoplasm] -> ceramide-3 (C24) [endoplasmic reticulum] + mannose-(1D-myo-inositol 1-phosphate)2 [endoplasmic reticulum]. IPS phospholipase C (No1), encoded by CSS1_SCHPO.
- H2O [endoplasmic reticulum] + inositol phosphomannosylinositol phosphoceramide C (C26) [endoplasmic reticulum] + 1.3228e-05 prot_O74369 [cytoplasm] -> ceramide-3 (C26) [endoplasmic reticulum] + mannose-(1D-myo-inositol 1-phosphate)2 [endoplasmic reticulum]. IPS phospholipase C (No1), encoded by CSS1_SCHPO.
- H2O [endoplasmic reticulum] + inositol phosphomannosylinositol phosphoceramide D (C24) [endoplasmic reticulum] + 1.3228e-05 prot_O74369 [cytoplasm] -> ceramide-4 (C24) [endoplasmic reticulum] + mannose-(1D-myo-inositol 1-phosphate)2 [endoplasmic reticulum]. IPS phospholipase C (No1), encoded by CSS1_SCHPO.
- H2O [endoplasmic reticulum] + inositol phosphomannosylinositol phosphoceramide D (C26) [endoplasmic reticulum] + 1.3228e-05 prot_O74369 [cytoplasm] -> ceramide-4 (C26) [endoplasmic reticulum] + mannose-(1D-myo-inositol 1-phosphate)2 [endoplasmic reticulum]. IPS phospholipase C (No1), encoded by CSS1_SCHPO.
- H2O [mitochondrion] + inositol-P-ceramide A (C24) [mitochondrion] + 1.3228e-05 prot_O74369 [cytoplasm] -> 1D-myo-inositol 3-phosphate [mitochondrion] + ceramide-1 (C24) [mitochondrion]. IPS phospholipase C (No1), encoded by CSS1_SCHPO.
- H2O [mitochondrion] + inositol-P-ceramide A (C26) [mitochondrion] + 1.3228e-05 prot_O74369 [cytoplasm] -> 1D-myo-inositol 3-phosphate [mitochondrion] + ceramide-1 (C26) [mitochondrion]. IPS phospholipase C (No1), encoded by CSS1_SCHPO.
- H2O [mitochondrion] + inositol-P-ceramide B' (C24) [mitochondrion] + 1.3228e-05 prot_O74369 [cytoplasm] -> 1D-myo-inositol 3-phosphate [mitochondrion] + ceramide-2' (C24) [mitochondrion]. IPS phospholipase C (No1), encoded by CSS1_SCHPO.
- H2O [mitochondrion] + inositol-P-ceramide B' (C26) [mitochondrion] + 1.3228e-05 prot_O74369 [cytoplasm] -> 1D-myo-inositol 3-phosphate [mitochondrion] + ceramide-2' (C26) [mitochondrion]. IPS phospholipase C (No1), encoded by CSS1_SCHPO.
- H2O [mitochondrion] + inositol-P-ceramide B (C24) [mitochondrion] + 1.3228e-05 prot_O74369 [cytoplasm] -> 1D-myo-inositol 3-phosphate [mitochondrion] + ceramide-2 (C24) [mitochondrion]. IPS phospholipase C (No1), encoded by CSS1_SCHPO.
- H2O [mitochondrion] + inositol-P-ceramide B (C26) [mitochondrion] + 1.3228e-05 prot_O74369 [cytoplasm] -> 1D-myo-inositol 3-phosphate [mitochondrion] + ceramide-2 (C26) [mitochondrion]. IPS phospholipase C (No1), encoded by CSS1_SCHPO.
- H2O [mitochondrion] + inositol-P-ceramide C (C24) [mitochondrion] + 1.3228e-05 prot_O74369 [cytoplasm] -> 1D-myo-inositol 3-phosphate [mitochondrion] + ceramide-3 (C24) [mitochondrion]. IPS phospholipase C (No1), encoded by CSS1_SCHPO.
- H2O [mitochondrion] + inositol-P-ceramide C (C26) [mitochondrion] + 1.3228e-05 prot_O74369 [cytoplasm] -> 1D-myo-inositol 3-phosphate [mitochondrion] + ceramide-3 (C26) [mitochondrion]. IPS phospholipase C (No1), encoded by CSS1_SCHPO.
- H2O [mitochondrion] + inositol-P-ceramide D (C24) [mitochondrion] + 1.3228e-05 prot_O74369 [cytoplasm] -> 1D-myo-inositol 3-phosphate [mitochondrion] + ceramide-4 (C24) [mitochondrion]. IPS phospholipase C (No1), encoded by CSS1_SCHPO.
- H2O [mitochondrion] + inositol-P-ceramide D (C26) [mitochondrion] + 1.3228e-05 prot_O74369 [cytoplasm] -> 1D-myo-inositol 3-phosphate [mitochondrion] + ceramide-4 (C26) [mitochondrion]. IPS phospholipase C (No1), encoded by CSS1_SCHPO.
- H2O [mitochondrion] + mannosylinositol phosphorylceramide A (C24) [mitochondrion] + 1.3228e-05 prot_O74369 [cytoplasm] -> ceramide-1 (C24) [mitochondrion] + mannose-1D-myo-inositol 1-phosphate [mitochondrion]. IPS phospholipase C (No1), encoded by CSS1_SCHPO.
- H2O [mitochondrion] + mannosylinositol phosphorylceramide A (C26) [mitochondrion] + 1.3228e-05 prot_O74369 [cytoplasm] -> ceramide-1 (C26) [mitochondrion] + mannose-1D-myo-inositol 1-phosphate [mitochondrion]. IPS phospholipase C (No1), encoded by CSS1_SCHPO.
- H2O [mitochondrion] + mannosylinositol phosphorylceramide B' (C24) [mitochondrion] + 1.3228e-05 prot_O74369 [cytoplasm] -> ceramide-2' (C24) [mitochondrion] + mannose-1D-myo-inositol 1-phosphate [mitochondrion]. IPS phospholipase C (No1), encoded by CSS1_SCHPO.
- H2O [mitochondrion] + mannosylinositol phosphorylceramide B' (C26) [mitochondrion] + 1.3228e-05 prot_O74369 [cytoplasm] -> ceramide-2' (C26) [mitochondrion] + mannose-1D-myo-inositol 1-phosphate [mitochondrion]. IPS phospholipase C (No1), encoded by CSS1_SCHPO.
- H2O [mitochondrion] + mannosylinositol phosphorylceramide B (C24) [mitochondrion] + 1.3228e-05 prot_O74369 [cytoplasm] -> ceramide-2 (C24) [mitochondrion] + mannose-1D-myo-inositol 1-phosphate [mitochondrion]. IPS phospholipase C (No1), encoded by CSS1_SCHPO.
- H2O [mitochondrion] + mannosylinositol phosphorylceramide B (C26) [mitochondrion] + 1.3228e-05 prot_O74369 [cytoplasm] -> ceramide-2 (C26) [mitochondrion] + mannose-1D-myo-inositol 1-phosphate [mitochondrion]. IPS phospholipase C (No1), encoded by CSS1_SCHPO.
- H2O [mitochondrion] + mannosylinositol phosphorylceramide C (C24) [mitochondrion] + 1.3228e-05 prot_O74369 [cytoplasm] -> ceramide-3 (C24) [mitochondrion] + mannose-1D-myo-inositol 1-phosphate [mitochondrion]. IPS phospholipase C (No1), encoded by CSS1_SCHPO.
- H2O [mitochondrion] + mannosylinositol phosphorylceramide C (C26) [mitochondrion] + 1.3228e-05 prot_O74369 [cytoplasm] -> ceramide-3 (C26) [mitochondrion] + mannose-1D-myo-inositol 1-phosphate [mitochondrion]. IPS phospholipase C (No1), encoded by CSS1_SCHPO.
- H2O [mitochondrion] + mannosylinositol phosphorylceramide D (C24) [mitochondrion] + 1.3228e-05 prot_O74369 [cytoplasm] -> ceramide-4 (C24) [mitochondrion] + mannose-1D-myo-inositol 1-phosphate [mitochondrion]. IPS phospholipase C (No1), encoded by CSS1_SCHPO.
- H2O [mitochondrion] + mannosylinositol phosphorylceramide D (C26) [mitochondrion] + 1.3228e-05 prot_O74369 [cytoplasm] -> ceramide-4 (C26) [mitochondrion] + mannose-1D-myo-inositol 1-phosphate [mitochondrion]. IPS phospholipase C (No1), encoded by CSS1_SCHPO.
- H2O [mitochondrion] + inositol phosphomannosylinositol phosphoceramide A (C24) [mitochondrion] + 1.3228e-05 prot_O74369 [cytoplasm] -> ceramide-1 (C24) [mitochondrion] + mannose-(1D-myo-inositol 1-phosphate)2 [mitochondrion]. IPS phospholipase C (No1), encoded by CSS1_SCHPO.
- H2O [mitochondrion] + inositol phosphomannosylinositol phosphoceramide A (C26) [mitochondrion] + 1.3228e-05 prot_O74369 [cytoplasm] -> ceramide-1 (C26) [mitochondrion] + mannose-(1D-myo-inositol 1-phosphate)2 [mitochondrion]. IPS phospholipase C (No1), encoded by CSS1_SCHPO.
- H2O [mitochondrion] + inositol phosphomannosylinositol phosphoceramide B' (C24) [mitochondrion] + 1.3228e-05 prot_O74369 [cytoplasm] -> ceramide-2' (C24) [mitochondrion] + mannose-(1D-myo-inositol 1-phosphate)2 [mitochondrion]. IPS phospholipase C (No1), encoded by CSS1_SCHPO.
- H2O [mitochondrion] + inositol phosphomannosylinositol phosphoceramide B' (C26) [mitochondrion] + 1.3228e-05 prot_O74369 [cytoplasm] -> ceramide-2' (C26) [mitochondrion] + mannose-(1D-myo-inositol 1-phosphate)2 [mitochondrion]. IPS phospholipase C (No1), encoded by CSS1_SCHPO.
- H2O [mitochondrion] + inositol phosphomannosylinositol phosphoceramide B (C24) [mitochondrion] + 1.3228e-05 prot_O74369 [cytoplasm] -> ceramide-2 (C24) [mitochondrion] + mannose-(1D-myo-inositol 1-phosphate)2 [mitochondrion]. IPS phospholipase C (No1), encoded by CSS1_SCHPO.
- H2O [mitochondrion] + inositol phosphomannosylinositol phosphoceramide B (C26) [mitochondrion] + 1.3228e-05 prot_O74369 [cytoplasm] -> ceramide-2 (C26) [mitochondrion] + mannose-(1D-myo-inositol 1-phosphate)2 [mitochondrion]. IPS phospholipase C (No1), encoded by CSS1_SCHPO.
- H2O [mitochondrion] + inositol phosphomannosylinositol phosphoceramide C (C24) [mitochondrion] + 1.3228e-05 prot_O74369 [cytoplasm] -> ceramide-3 (C24) [mitochondrion] + mannose-(1D-myo-inositol 1-phosphate)2 [mitochondrion]. IPS phospholipase C (No1), encoded by CSS1_SCHPO.
- H2O [mitochondrion] + inositol phosphomannosylinositol phosphoceramide C (C26) [mitochondrion] + 1.3228e-05 prot_O74369 [cytoplasm] -> ceramide-3 (C26) [mitochondrion] + mannose-(1D-myo-inositol 1-phosphate)2 [mitochondrion]. IPS phospholipase C (No1), encoded by CSS1_SCHPO.
- H2O [mitochondrion] + inositol phosphomannosylinositol phosphoceramide D (C24) [mitochondrion] + 1.3228e-05 prot_O74369 [cytoplasm] -> ceramide-4 (C24) [mitochondrion] + mannose-(1D-myo-inositol 1-phosphate)2 [mitochondrion]. IPS phospholipase C (No1), encoded by CSS1_SCHPO.
- H2O [mitochondrion] + inositol phosphomannosylinositol phosphoceramide D (C26) [mitochondrion] + 1.3228e-05 prot_O74369 [cytoplasm] -> ceramide-4 (C26) [mitochondrion] + mannose-(1D-myo-inositol 1-phosphate)2 [mitochondrion]. IPS phospholipase C (No1), encoded by CSS1_SCHPO.
- H2O [endoplasmic reticulum] + inositol-P-ceramide A (C24) [endoplasmic reticulum] + 1.3228e-05 prot_O74369 [cytoplasm] -> 1D-myo-inositol 1-phosphate [endoplasmic reticulum] + ceramide-1 (C24) [endoplasmic reticulum]. IPS phospholipase C (No1), encoded by CSS1_SCHPO.
- H2O [endoplasmic reticulum] + inositol-P-ceramide A (C26) [endoplasmic reticulum] + 1.3228e-05 prot_O74369 [cytoplasm] -> 1D-myo-inositol 1-phosphate [endoplasmic reticulum] + ceramide-1 (C26) [endoplasmic reticulum]. IPS phospholipase C (No1), encoded by CSS1_SCHPO.
- H2O [endoplasmic reticulum] + inositol-P-ceramide B' (C24) [endoplasmic reticulum] + 1.3228e-05 prot_O74369 [cytoplasm] -> 1D-myo-inositol 1-phosphate [endoplasmic reticulum] + ceramide-2' (C24) [endoplasmic reticulum]. IPS phospholipase C (No1), encoded by CSS1_SCHPO.
- H2O [endoplasmic reticulum] + inositol-P-ceramide B' (C26) [endoplasmic reticulum] + 1.3228e-05 prot_O74369 [cytoplasm] -> 1D-myo-inositol 1-phosphate [endoplasmic reticulum] + ceramide-2' (C26) [endoplasmic reticulum]. IPS phospholipase C (No1), encoded by CSS1_SCHPO.
- H2O [endoplasmic reticulum] + inositol-P-ceramide B (C24) [endoplasmic reticulum] + 1.3228e-05 prot_O74369 [cytoplasm] -> 1D-myo-inositol 1-phosphate [endoplasmic reticulum] + ceramide-2 (C24) [endoplasmic reticulum]. IPS phospholipase C (No1), encoded by CSS1_SCHPO.
- H2O [endoplasmic reticulum] + inositol-P-ceramide B (C26) [endoplasmic reticulum] + 1.3228e-05 prot_O74369 [cytoplasm] -> 1D-myo-inositol 1-phosphate [endoplasmic reticulum] + ceramide-2 (C26) [endoplasmic reticulum]. IPS phospholipase C (No1), encoded by CSS1_SCHPO.
- H2O [endoplasmic reticulum] + inositol-P-ceramide C (C24) [endoplasmic reticulum] + 1.3228e-05 prot_O74369 [cytoplasm] -> 1D-myo-inositol 1-phosphate [endoplasmic reticulum] + ceramide-3 (C24) [endoplasmic reticulum]. IPS phospholipase C (No1), encoded by CSS1_SCHPO.
- H2O [endoplasmic reticulum] + inositol-P-ceramide C (C26) [endoplasmic reticulum] + 1.3228e-05 prot_O74369 [cytoplasm] -> 1D-myo-inositol 1-phosphate [endoplasmic reticulum] + ceramide-3 (C26) [endoplasmic reticulum]. IPS phospholipase C (No1), encoded by CSS1_SCHPO.
- H2O [endoplasmic reticulum] + inositol-P-ceramide D (C24) [endoplasmic reticulum] + 1.3228e-05 prot_O74369 [cytoplasm] -> 1D-myo-inositol 1-phosphate [endoplasmic reticulum] + ceramide-4 (C24) [endoplasmic reticulum]. IPS phospholipase C (No1), encoded by CSS1_SCHPO.
- H2O [endoplasmic reticulum] + inositol-P-ceramide D (C26) [endoplasmic reticulum] + 1.3228e-05 prot_O74369 [cytoplasm] -> 1D-myo-inositol 1-phosphate [endoplasmic reticulum] + ceramide-4 (C26) [endoplasmic reticulum]. IPS phospholipase C (No1), encoded by CSS1_SCHPO.
- L-serine [endoplasmic reticulum] + palmitoyl-CoA [endoplasmic reticulum] + 0.0040433 prot_O59682 [cytoplasm] + 0.0040433 prot_Q09925 [cytoplasm] -> 3-ketosphinganine [endoplasmic reticulum] + CO2 [endoplasmic reticulum] + CoA [endoplasmic reticulum]. serine palmitotransferase (No1), encoded by LCB2_SCHPO and LCB1_SCHPO.
- 3-ketosphinganine + 2 H+ + NADPH -> NADP(+) + sphinganine in the endoplasmic reticulum. 3-dehydrosphinganine reductase (EC 1.1.1.102), encoded by YCKF_SCHPO.
- H+ [endoplasmic reticulum] + NADPH [endoplasmic reticulum] + oxygen [endoplasmic reticulum] + sphinganine [endoplasmic reticulum] + 7.716e-08 prot_O94298 [cytoplasm] -> H2O [endoplasmic reticulum] + NADP(+) [endoplasmic reticulum] + phytosphingosine [endoplasmic reticulum]. phytosphingosine synthesis (No1), encoded by SUR2_SCHPO.
- ATP [endoplasmic reticulum] + phytosphingosine [endoplasmic reticulum] + 0.0065053 prot_O14159 [cytoplasm] -> ADP [endoplasmic reticulum] + H+ [endoplasmic reticulum] + phytosphingosine 1-phosphate [endoplasmic reticulum]. sphingolipid long chain base kinase (phytosphingosine) (No1), encoded by LCB4_SCHPO.
- H2O [endoplasmic reticulum] + phytosphingosine 1-phosphate [endoplasmic reticulum] + 2.5253e-05 prot_Q9P6N5 [cytoplasm] -> phosphate [endoplasmic reticulum] + phytosphingosine [endoplasmic reticulum]. sphingoid base-phosphate phosphatase (phytosphingosine 1-phosphate) (No1), encoded by DS1PP_SCHPO.
- ATP [endoplasmic reticulum] + sphinganine [endoplasmic reticulum] + 0.0065053 prot_O14159 [cytoplasm] -> ADP [endoplasmic reticulum] + H+ [endoplasmic reticulum] + sphinganine 1-phosphate [endoplasmic reticulum]. sphingolipid long chain base kinase (sphinganine) (No1), encoded by LCB4_SCHPO.
- H2O [endoplasmic reticulum] + sphinganine 1-phosphate [endoplasmic reticulum] + 2.5253e-05 prot_Q9P6N5 [cytoplasm] -> phosphate [endoplasmic reticulum] + sphinganine [endoplasmic reticulum]. sphingoid base-phosphate phosphatase (sphinganine 1-phosphatase) (No1), encoded by DS1PP_SCHPO.

Subsystem: Sphingolipid metabolism